Lipoprotein biosynthesis (diacylglyceryl transfer) in Flavobacterium laiguense

Class: Protein modification. Proteins placed by automatic annotation (unreviewed entries).

Member: phosphatidylglycerol--prolipoprotein diacylglyceryl transferase (EC 2.5.1.145). Genes: lgt (DB891_11575, A0A2U1JTM0), lgt (DB891_09475, A0A2U1JW19)
  L-cysteinyl-[prolipoprotein] + a 1,2-diacyl-sn-glycero-3-phospho-(1'-sn-glycerol) = an S-1,2-diacyl-sn-glyceryl-L-cysteinyl-[prolipoprotein] + sn-glycerol 1-phosphate + H(+) [RHEA:56712]
